Isopentenyl diphosphate biosynthesis via mevalonate pathway in Pneumocystis wakefieldiae

Class: Isoprenoid biosynthesis. Proteins placed by automatic annotation (unreviewed entries).

Sub-pathway: isopentenyl diphosphate from (R)-mevalonate
Step 1 of 3: mevalonate kinase (EC 2.7.1.36). Genes: MERGE_000457 (A0A899G0K9)
  (R)-mevalonate + ATP = (R)-5-phosphomevalonate + ADP + H(+) [RHEA:17065]
Step 2 of 3: phosphomevalonate kinase (EC 2.7.4.2). Genes: MERGE_001519 (A0A899FTB7)
  (R)-5-phosphomevalonate + ATP = (R)-5-diphosphomevalonate + ADP [RHEA:16341]
Step 3 of 3: diphosphomevalonate decarboxylase (EC 4.1.1.33). Genes: MERGE_002185 (A0A899FSY7)
  (R)-5-diphosphomevalonate + ATP = isopentenyl diphosphate + ADP + CO2 + phosphate [RHEA:23732]
